Protein modification > tyrosine sulfation > tyrosyl protein sulfotransferase
Beta vulgaris subsp. vulgaris, MapMan bin assignment (MapMan store resource 534)

Identifier: 18.6.1
Parent bin: Protein modification > tyrosine sulfation

Genes assigned to this bin (1):
- bv9_207780_srxh
